MapMan bin: RNA biosynthesis > transcriptional regulation > transcription factor (LIM)
Species: Triticum dicoccoides
Database: MapMan bin assignment (PLAZA 5.0)
Identifier: 15.5.39
Parent bin: RNA biosynthesis > transcriptional regulation

Genes assigned to this bin (10):
- LOC119285221 (LIM domain-containing protein WLIM2a-like)
- LOC119342061 (cell surface glycoprotein 1-like)
- TRIDC7AG024100
- LOC119359704 (LIM domain-containing protein PLIM2b-like)
- LOC119290882 (LIM domain-containing protein WLIM2a-like)
- LOC119317252 (LIM domain-containing protein PLIM2b-like)
- LOC119324137 (LIM domain-containing protein PLIM2b-like)
- LOC119307952 (LIM domain-containing protein WLIM1-like)
- LOC119300633 (LIM domain-containing protein WLIM1-like)
- LOC119368036 (LIM domain-containing protein PLIM2b-like)
